Bacterial invasion of epithelial cells - Ursus arctos (brown bear)
KEGG pathway uah05100
Organism: Ursus arctos (brown bear) (Eukaryotes > Animals > Mammals > Carnivora)
Genes are placed on KEGG's reference pathway by orthology. The organism may not use every step.
Class: Human Diseases > Infectious disease: bacterial

## Interactions and regulation (reference wiring, genes placed by orthology)
  CDH1 activates CTNNB1.
  CTNNB1 is linked to CTNNA2/CTNNA3/CTNNA1 and ARHGAP10 (relation type not given).
  ARHGAP10 activates ACTG1/ACTB.
  CBL ubiquitinates MET.
  MET phosphorylates GAB1.
  GAB1 activates PIK3R3 group (PIK3R3, PIK3R1, PIK3R2, PIK3CB, PIK3CA, PIK3CD) and CRKL/CRK.
  PIK3R3 group activates CDC42/113265668 [CDC42].
  CDC42/113265668 [CDC42] activates WASL.
  WASL activates ACTR2 group (ACTR2, ACTR3B, ACTR3, ARPC5, ARPC5L, ARPC4, ARPC3, ARPC1B, ARPC1A, ARPC2).
  ACTR2 group activates ACTG1/ACTB.
  CRKL/CRK activates DOCK1.
  DOCK1 activates RAC1.
  RAC1 activates WASF1/WASF2.
  WASF1/WASF2 activates ACTR2 group.
  SRC activates CTTN/HCLS1 and PTK2.
  CTTN/HCLS1 activates DNM3/DNM1/DNM2.
  PTK2 activates BCAR1.
  BCAR1 phosphorylates PXN.
  PXN activates ACTG1/ACTB.
  FN1 activates ITGA5/ITGB1.
  ITGA5/ITGB1 activates ILK.
  ILK phosphorylates PXN.
  ARHGEF26 activates RHOG/113245652 [RHOG].
  RHOG/113245652 [RHOG] activates ELMO1/ELMO2/ELMO3.
  ELMO1/ELMO2/ELMO3 activates DOCK1.
  RHOA activates ACTG1/ACTB.
  VCL activates ACTG1/ACTB.

## Genes
  PIK3CB (113253989): phosphatidylinositol 4,5-bisphosphate 3-kinase catalytic subunit beta isoform isoform X1 [K00922; EC 2.7.1.153]
  PIK3CA (113254799): phosphatidylinositol 4,5-bisphosphate 3-kinase catalytic subunit alpha isoform [K00922; EC 2.7.1.153]
  PIK3CD (113270537): phosphatidylinositol 4,5-bisphosphate 3-kinase catalytic subunit delta isoform isoform X1 [K00922; EC 2.7.1.153]
  DNM3 (113262829): dynamin-3 isoform X1 [K01528; EC 3.6.5.5]
  DNM1 (113266460): dynamin-1 isoform X1 [K01528; EC 3.6.5.5]
  CTNNB1 (113253816): catenin beta-1 [K02105]
  PIK3R3 (113254730): phosphatidylinositol 3-kinase regulatory subunit gamma isoform X2 [K02649]
  PIK3R1 (113255266): phosphatidylinositol 3-kinase regulatory subunit alpha isoform X1 [K02649]
  PIK3R2 (113256705): phosphatidylinositol 3-kinase regulatory subunit beta [K02649]
  RAC1 (113267943): ras-related C3 botulinum toxin substrate 1 isoform X2 [K04392]
  113265668: cell division control protein 42 homolog [K04393]
  CDC42 (113268543): cell division control protein 42 homolog [K04393]
  CRKL (113247057): crk-like protein [K04438]
  CRK (113269112): adapter molecule crk isoform X1 [K04438]
  RHOA (113256876): transforming protein RhoA [K04513]
  CLTA (113260453): clathrin light chain A isoform X1 [K04644]
  CLTB (113264123): clathrin light chain B isoform X1 [K04645]
  CLTCL1 (113245966): clathrin heavy chain 2 [K04646]
  CLTC (113268890): clathrin heavy chain 1 isoform X1 [K04646]
  CBL (113259962): E3 ubiquitin-protein ligase CBL isoform X2 [K04707; EC 2.3.2.27]
  MET (113263211): hepatocyte growth factor receptor [K05099; EC 2.7.10.1]
  CDH1 (113252413): cadherin-1 [K05689]
  CTNNA2 (113243330): catenin alpha-2 isoform X3 [K05691]
  CTNNA3 (113259098): catenin alpha-3 isoform X1 [K05691]
  CTNNA1 (113261794): catenin alpha-1 isoform X2 [K05691]
  ACTG1 (113244519): actin, cytoplasmic 2 isoform X2 [K05692]
  ACTB (113267965): LOW QUALITY PROTEIN: actin, cytoplasmic 1 [K05692]
  VCL (113259194): vinculin isoform X2 [K05700]
  SRC (113258578): proto-oncogene tyrosine-protein kinase Src [K05704; EC 2.7.10.2]
  FN1 (113250491): fibronectin isoform X4 [K05717]
  ITGB1 (113244232): integrin beta-1 isoform X2 [K05719]
  PTK2 (113248466): focal adhesion kinase 1 isoform X1 [K05725; EC 2.7.10.2]
  BCAR1 (113252495): breast cancer anti-estrogen resistance protein 1 isoform X2 [K05726]
  WASF2 (113268437): actin-binding protein WASF2 isoform X2 [K05748]
  WASF1 (113264744): wiskott-Aldrich syndrome protein family member 1 isoform X1 [K05753]
  ARPC5 (113262738): actin-related protein 2/3 complex subunit 5 isoform X2 [K05754]
  ARPC5L (113266404): actin-related protein 2/3 complex subunit 5-like protein [K05754]
  ARPC4 (113257149): actin-related protein 2/3 complex subunit 4 isoform X1 [K05755]
  ARPC3 (113266963): actin-related protein 2/3 complex subunit 3 isoform X1 [K05756]
  ARPC1B (113267914): actin-related protein 2/3 complex subunit 1B [K05757]
  ARPC1A (113267915): actin-related protein 2/3 complex subunit 1A [K05757]
  ARPC2 (113250468): actin-related protein 2/3 complex subunit 2 [K05758]
  PXN (113267036): LOW QUALITY PROTEIN: paxillin [K05760]
  CTTN (113243976): src substrate cortactin isoform X1 [K06106]
  HCLS1 (113252106): hematopoietic lineage cell-specific protein [K06106]
  ILK (113245818): integrin-linked protein kinase [K06272; EC 2.7.11.1]
  CAV1 (113263202): caveolin-1 isoform X1 [K06278]
  SHC1 (113245295): SHC-transforming protein 1 isoform X1 [K06279]
  ITGA5 (113257516): integrin alpha-5 isoform X4 [K06484]
  113245652: rho-related GTP-binding protein RhoG-like [K07863]
  RHOG (113269253): rho-related GTP-binding protein RhoG [K07863]
  GAB1 (113255714): GRB2-associated-binding protein 1 isoform X1 [K09593]
  ELMO1 (113262812): engulfment and cell motility protein 1 isoform X1 [K12366]
  CAV2 (113263196): caveolin-2 [K12958]
  CAV3 (113256564): caveolin-3 [K12959]
  DOCK1 (113252052): dedicator of cytokinesis protein 1 isoform X1 [K13708]
  MAD2L2 (113270506): mitotic spindle assembly checkpoint protein MAD2B [K13728]
  ARHGAP10 (113255740): rho GTPase-activating protein 10 [K13736]
  SEPTIN1 (113267508): septin 1 [K13737]
  CD2AP (113261223): CD2-associated protein isoform X1 [K13738]
  ARHGEF26 (113254082): rho guanine nucleotide exchange factor 26 [K13744]
  SEPTIN9 (113244579): septin-9 isoform X1 [K16938]
  SEPTIN12 (113270833): septin-12 [K16938]
  SEPTIN6 (113241276): septin-6 isoform X1 [K16939]
  SEPTIN8 (113261719): septin-8 isoform X3 [K16939]
  SEPTIN11 (113263245): septin-11 isoform X2 [K16939]
  SEPTIN2 (113249381): septin-2 [K16942]
  ACTR2 (113244810): actin-related protein 2 [K17260]
  SHC2 (113242690): SHC-transforming protein 2 isoform X1 [K17447]
  SHC3 (113270120): SHC-transforming protein 3 [K17448]
  SHC4 (113269597): SHC-transforming protein 4 [K17449]
  ACTR3B (113241507): actin-related protein 3B isoform X2 [K18584]
  ACTR3 (113263434): actin-related protein 3 [K18584]
  ELMO2 (113258677): engulfment and cell motility protein 2 isoform X1 [K18985]
  ELMO3 (113252348): engulfment and cell motility protein 3 [K19241]
  DNM2 (113243001): dynamin-2 isoform X1 [K23484; EC 3.6.5.5]
  WASL (113263592): actin nucleation-promoting factor WASL isoform X1 [K23612]
